# Cytoskeleton organisation > actin and tubulin folding > Prefoldin co-chaperone complex > component PFD6

Organism: Triticum turgidum
Source: MapMan bin assignment (PLAZA 5.0)

Genes assigned to this bin (2):
- TRITD3Av1G043240
- TRITD3Bv1G051540

Identifier: 20.3.2.6
Parent bin: Cytoskeleton organisation > actin and tubulin folding > Prefoldin co-chaperone complex
